Folate metabolism in Clostridium acetobutylicum ATCC 824
Subsystem of AGORA2 Clostridium acetobutylicum ATCC 824, a genome-scale metabolic model of Clostridium acetobutylicum ATCC 824, version 2.01. It holds 31 reactions and 23 genes.

- chorismate + L-glutamine → 4-amino-4-deoxychorismate + L-glutamate in the cytosol. 4-amino-4-deoxychorismate synthase (EC 2.6.1.85), encoded by 272562.8.3343_21.peg. MetaNetX MNXR30623.
- ATP + Dihydropteroate + L-glutamate → ADP + 7,8-Dihydrofolate + proton + hydrogenphosphate in the cytosol. dihydrofolate synthase (EC 6.3.2.12), encoded by 272562.8.2595_11_19.peg. MetaNetX MNXR32670.
- 7,8-Dihydrofolate + Nicotinamide adenine dinucleotide phosphate ⇌ Folate + Nicotinamide adenine dinucleotide phosphate - reduced in the cytosol. dihydrofolate reductase (EC 1.5.1.3), encoded by g.602.peg.624 or g.602.peg.2259. MetaNetX MNXR2269.
- 7,8-Dihydrofolate + proton + Nicotinamide adenine dinucleotide phosphate - reduced ⇌ Nicotinamide adenine dinucleotide phosphate + 5,6,7,8-Tetrahydrofolate in the cytosol. Dihydrofolate Reductase (EC 1.5.1.3), encoded by 272562.8.3110_16.peg or 272562.8.3188_12.peg. Rhea 15012; KEGG R00939; MetaNetX MNXR97401.
- ATP + 4 L-glutamate + 5,6,7,8-Tetrahydrofolate → pentaglutamyl folate (THF) + ADP + 3 Water + proton + hydrogenphosphate in the cytosol. Folylpolyglutamate Synthetase (EC 6.3.2.17), encoded by 272562.1.peg.2542.
- ATP + L-glutamate + 5,6,7,8-Tetrahydrofolate → ADP + proton + hydrogenphosphate + Tetrahydrofolyl-[Glu](2) in the cytosol. TetrahydrofolateL-glutamate gamma-ligase (ADP-forming) (EC 6.3.2.17), encoded by 272562.8.2595_11_19.peg. MetaNetX MNXR82872.
- ATP + Formate + 5,6,7,8-Tetrahydrofolate → 10-Formyltetrahydrofolate + ADP + hydrogenphosphate in the cytosol. Formate-Tetrahydrofolate Ligase (EC 6.3.2.17), encoded by g.602.peg.2711. MetaNetX MNXR2319.
- 10-Formyltetrahydrofolate + ATP + 4 L-glutamate → 10-formyltetrahydrofolate-[Glu](5) + ADP + 3 Water + proton + hydrogenphosphate in the cytosol. Folylpolyglutamate Synthetase (10Fthf) (EC 6.3.2.17), encoded by g.602.peg.1700 and g.602.peg.1700. MetaNetX MNXR81305.
- Water + 5,10-Methenyltetrahydrofolate ⇌ 10-Formyltetrahydrofolate + proton in the cytosol. Methenyltetrahydrofolate Cyclohydrolase (EC 3.5.4.9), encoded by g.602.peg.2711 or (g.602.peg.1874 and g.602.peg.1874). Rhea 23703; KEGG R01655; MetaNetX MNXR101748.
- 5-Formiminotetrahydrofolate + L-glutamate ⇌ N-Formimidoyl-L-glutamate + proton + 5,6,7,8-Tetrahydrofolate in the cytosol. Glutamate formiminotransferase (EC 2.1.2.5) @ Glutamate formyltransferase, encoded by g.602.peg.1562. MetaNetX MNXR32839.
- Glycine + Nicotinamide adenine dinucleotide + 5,6,7,8-Tetrahydrofolate → Carbon dioxide + 5,10-Methylenetetrahydrofolate + Nicotinamide adenine dinucleotide - reduced + Ammonium in the cytosol. Glycine Cleavage System (EC 2.1.2.10), encoded by g.602.peg.670. MetaNetX MNXR83036.
- 5-Methyltetrahydrofolate + Nicotinamide adenine dinucleotide phosphate ⇌ 2 proton + 5,10-Methylenetetrahydrofolate + Nicotinamide adenine dinucleotide phosphate - reduced in the cytosol. methylenetetrahydrofolate reductase NADPH2 (EC 1.5.1.20), encoded by g.602.peg.3560. MetaNetX MNXR3645.
- 5,10-Methylenetetrahydrofolate + Nicotinamide adenine dinucleotide phosphate ⇌ 5,10-Methenyltetrahydrofolate + Nicotinamide adenine dinucleotide phosphate - reduced in the cytosol. Methylenetetrahydrofolate Dehydrogenase (NADP) (EC 1.5.1.5), encoded by g.602.peg.1874 and g.602.peg.1874. Rhea 22815; KEGG R01220; MetaNetX MNXR101749.
- 5-formyltetrahydrofolate(2-) + proton ⇌ Water + 5,10-Methenyltetrahydrofolate in the cytosol. aminomethyltransferase, encoded by g.602.peg.670. MetaNetX MNXR2272.
- 5-Formiminotetrahydrofolate + 2 proton ⇌ 5,10-Methenyltetrahydrofolate + Ammonium in the cytosol. Formiminotetrahydrofolate Cyclodeaminase (Ec 4.3.1.4) (EC 3.2.1.18), encoded by g.602.peg.1956. MetaNetX MNXR82885.
- 7,8-dihydroneopterin 3-triphosphate(4-) + 3 Water → Dihydroneopterin + 2 proton + 3 hydrogenphosphate in the cytosol. alkaline phosphatase (Dihydroneopterin) (EC 3.1.3.1), encoded by g.602.peg.2480. MetaNetX MNXR603.
- Dihydroneopterin → 2-Amino-4-hydroxy-6-hydroxymethyl-7,8-dihydropteridine + glycolaldehyde in the cytosol. dihydroneopterin aldolase (EC 4.1.2.25), encoded by 272562.8.3111_7.peg. MetaNetX MNXR1567.
- 2-Amino-4-hydroxy-6-hydroxymethyl-7,8-dihydropteridine + 4-Aminobenzoate → Dihydropteroate + Water in the cytosol. dihydropteroate synthase (EC 2.5.1.15), encoded by g.602.peg.2545. MetaNetX MNXR1587.
- 2-Amino-4-hydroxy-6-hydroxymethyl-7,8-dihydropteridine + ATP → 2-Amino-4-hydroxy-6-hydroxymethyl-7,8-dihydropteridine diphosphate + AMP + proton in the cytosol. 2-amino-4-hydroxy-6-hydroxymethyldihydropteridine diphosphokinase (EC 2.7.6.3), encoded by 272562.8.3111_7.peg. MetaNetX MNXR55638.
- 2-Amino-4-hydroxy-6-hydroxymethyl-7,8-dihydropteridine diphosphate + 4-Aminobenzoate → Dihydropteroate + Diphosphate in the cytosol. dihydropteroate synthase (EC 2.5.1.15), encoded by 272562.8.3110_16.peg. MetaNetX MNXR69004.
- Dihydroneopterin → 6-hydroxymethyl dihydropterin + glycolaldehyde in the cytosol. dihydroneopterin aldolase (EC 4.1.2.25), encoded by 272562.1.peg.3058.
- 6-hydroxymethyl dihydropterin + ATP → 6-hydroxymethyl-dihydropterin pyrophosphate + AMP + proton in the cytosol. 6-hydroxymethyl-dihydropterin pyrophosphokinase (EC 2.7.6.3), encoded by 272562.1.peg.3058.
- 4-Aminobenzoate + 6-hydroxymethyl-dihydropterin pyrophosphate → Dihydropteroate + Diphosphate in the cytosol. dihydropteroate synthase (EC 2.5.1.15), encoded by 272562.1.peg.3057.
- meso-2,6-Diaminoheptanedioate + Water + Nicotinamide adenine dinucleotide phosphate ⇌ proton + L-2-Amino-6-oxopimelate + Nicotinamide adenine dinucleotide phosphate - reduced + Ammonium in the cytosol. Meso-diaminopimelate D-dehydrogenase (EC 1.4.1.16), encoded by 272562.8.811.peg. MetaNetX MNXR93769.
- 7,8-dihydroneopterin 3-triphosphate(4-) + Water → Dihydroneopterin monophosphate + proton + Diphosphate in the cytosol. Dihydroneopterin triphosphate pyrophosphatase (EC 3.6.1.-), no gene assigned. MetaNetX MNXR1717.
- Dihydroneopterin monophosphate + Water → Dihydroneopterin + hydrogenphosphate in the cytosol. Dihydroneopterin monophosphate dephosphorylase (EC 3.6.1.-), no gene assigned. MetaNetX MNXR1716.
- 5-formyltetrahydrofolate(2-) + ATP → ADP + 5,10-Methenyltetrahydrofolate + hydrogenphosphate in the cytosol. 5-Formethyltetrahydrofolate Cyclo-Ligase (EC 6.3.3.2), encoded by g.602.peg.763. Rhea 10491; KEGG R02301; MetaNetX MNXR99668.
- GTP + Water → Formamidopyrimidine nucleoside triphosphate in the cytosol. GTP 7, 8-8, 9-Dihydrolase (EC 3.5.4.16), encoded by g.602.peg.3894 or g.602.peg.998. MetaNetX MNXR2834.
- Formamidopyrimidine nucleoside triphosphate + Water → 2,5-Diaminopyrimidine nucleoside triphosphate + Formate + proton in the cytosol. Formamidopyrimidine Nucleoside Triphosphate 7, 8-8, 9-Dihydrolase (EC 3.5.4.16), encoded by g.602.peg.3894 or g.602.peg.998. MetaNetX MNXR85297.
- 2,5-Diaminopyrimidine nucleoside triphosphate → 2,5-Diamino-6-(5-triphosphoryl-3,4-trihydroxy-2-oxopentyl)- amino-4-oxopyrimidine in the cytosol. GTP 7, 8-8, 9-Dihydrolase (EC 3.5.4.16), encoded by g.602.peg.3894 or g.602.peg.998. MetaNetX MNXR74388.
- 7,8-dihydroneopterin 3-triphosphate(4-) + Water → 2,5-Diamino-6-(5-triphosphoryl-3,4-trihydroxy-2-oxopentyl)- amino-4-oxopyrimidine in the cytosol. 2-Amino-4-Hydroxy-6- (Erythro-1, 2, 3-Trihydroxypropyl) Dihydropteridine Triphosphate 7, 8-8, 9-Dihydrolase (EC 3.5.4.16), encoded by g.602.peg.3894 or g.602.peg.998. MetaNetX MNXR74304.